S-adenosyl-L-methionine biosynthesis in Belliella baltica DSM 15883

Class: Amino-acid biosynthesis. Proteins placed by automatic annotation (unreviewed entries).

Sub-pathway: S-adenosyl-L-methionine from L-methionine
Step 1 of 1: methionine adenosyltransferase (EC 2.5.1.6). Genes: metK (Belba_1229, I3Z3P5)
  L-methionine + ATP + H2O = S-adenosyl-L-methionine + phosphate + diphosphate [RHEA:21080]
